MapMan bin: Clade-specific metabolism
Species: Quercus lobata
Database: MapMan bin assignment (PLAZA 5.0)
Identifier: 30
Child terms with annotated genes: Clade-specific metabolism > Brassicaceae (11)

Clade-specific metabolism > Brassicaceae (11):
- LOC115953695 (bifunctional nitrilase/nitrile hydratase NIT4B-like)
- LOC115958950 (gamma-glutamyl peptidase 3-like)
- LOC115969809 (3-isopropylmalate dehydratase small subunit 3-like)
- LOC115973063 (bifunctional nitrilase/nitrile hydratase NIT4B-like)
- LOC115976193 (butyrate--CoA ligase AAE11, peroxisomal-like)
- LOC115978888 (bifunctional nitrilase/nitrile hydratase NIT4B-like)
- LOC115978896 (bifunctional nitrilase/nitrile hydratase NIT4B)
- LOC115992011 (3-isopropylmalate dehydrogenase 2, chloroplastic-like)
- QL01p011774
- QL06p021218
- QL11p025732
